NAD(+) biosynthesis in Mus spicilegus

Class: Cofactor biosynthesis. Proteins placed by automatic annotation (unreviewed entries).

Sub-pathway: nicotinamide D-ribonucleotide from 5-phospho-alpha-D-ribose 1-diphosphate and nicotinamide
Step 1 of 1: nicotinamide phosphoribosyltransferase (EC 2.4.2.12). Genes: ENSMSIG00000004629.1 (A0A8C6GFL2), ENSMSIG00000028037.1 (A0A8C6I8K7)
  beta-nicotinamide D-ribonucleotide + diphosphate = 5-phospho-alpha-D-ribose 1-diphosphate + nicotinamide + H(+) [RHEA:16149]

Sub-pathway: nicotinate D-ribonucleotide from nicotinate
Step 1 of 1: nicotinate phosphoribosyltransferase (EC 6.3.4.21). Genes: ENSMSIG00000021307.1 (A0A8C6HSH2)
  5-phospho-alpha-D-ribose 1-diphosphate + nicotinate + ATP + H2O = nicotinate beta-D-ribonucleotide + ADP + phosphate + diphosphate [RHEA:36163]

Sub-pathway: quinolinate from L-kynurenine
Step 1 of 3: kynurenine 3-monooxygenase (EC 1.14.13.9). Genes: KMO (A0A8C6HQI4)
  L-kynurenine + NADPH + O2 + H(+) = 3-hydroxy-L-kynurenine + NADP(+) + H2O [RHEA:20545]
Step 2 of 3: kynureninase (EC 3.7.1.3). Genes: KYNU (A0A8C6GES5)
  L-kynurenine + H2O = anthranilate + L-alanine + H(+) [RHEA:16813]
  3-hydroxy-L-kynurenine + H2O = 3-hydroxyanthranilate + L-alanine + H(+) [RHEA:25143]
Step 2 of 3: kynureninase (EC 3.7.1.3). Genes: KYNU (A0A8C6GEE1)
  3-hydroxy-L-kynurenine + H2O = 3-hydroxyanthranilate + L-alanine + H(+) [RHEA:25143]
  L-kynurenine + H2O = anthranilate + L-alanine + H(+) [RHEA:16813]
Step 3 of 3: 3-hydroxyanthranilate 3,4-dioxygenase (EC 1.13.11.6). Genes: HAAO (A0A8C6H0E9)
  3-hydroxyanthranilate + O2 = (2Z,4Z)-2-amino-3-carboxymuconate 6-semialdehyde [RHEA:17953]

Sub-pathway: nicotinate D-ribonucleotide from quinolinate
Step 1 of 1: nicotinate-nucleotide diphosphorylase (carboxylating) (EC 2.4.2.19). Genes: ENSMSIG00000030430.1 (A0A8C6IGM5)
  nicotinate beta-D-ribonucleotide + CO2 + diphosphate = quinolinate + 5-phospho-alpha-D-ribose 1-diphosphate + 2 H(+) [RHEA:12733]

Sub-pathway: deamido-NAD(+) from nicotinate D-ribonucleotide
Step 1 of 1: nicotinate-nucleotide adenylyltransferase (EC 2.7.7.18); nicotinamide-nucleotide adenylyltransferase (EC 2.7.7.1). Genes: ENSMSIG00000007031.1 (A0A8C6GLA0), ENSMSIG00000012784.1 (A0A8C6H0U2), ENSMSIG00000015178.1 (A0A8C6H8T8)
  nicotinate beta-D-ribonucleotide + ATP + H(+) = deamido-NAD(+) + diphosphate [RHEA:22860]
  beta-nicotinamide D-ribonucleotide + ATP + H(+) = diphosphate + NAD(+) [RHEA:21360]

Sub-pathway: NAD(+) from deamido-NAD(+) (L-Gln route)
Step 1 of 1: NAD(+) synthase (glutamine-hydrolyzing) (EC 6.3.5.1). Genes: ENSMSIG00000029170.1 (A0A8C6N498)
  deamido-NAD(+) + L-glutamine + ATP + H2O = L-glutamate + AMP + diphosphate + NAD(+) + H(+) [RHEA:24384]
